Dioxin degradation - Parageobacillus thermoglucosidasius C56-YS93
KEGG pathway gth00621
Organism: Parageobacillus thermoglucosidasius C56-YS93 (Prokaryotes > Bacteria > Bacilli > Parageobacillus)
Genes are placed on KEGG's reference pathway by orthology. The organism may not use every step.
Class: Metabolism > Xenobiotics biodegradation and metabolism

Dioxins and dioxin-like compounds, including PCDDs, PCDFs and PCBs, are persistent organic pollutants (POPs) that are resistant to environmental degradation. However, POPs can be degraded by certain microorganisms with acquisition of a novel set of enzymes, such as biphenyl degradation by Paraburkholderia xenovorans LB400 involving four novel enzymes encoded in operon-like structures. DDT, another POP, and carbazol are also known to be degraded in similar pathways.

## Reactions
- 2-Hydroxy-2,4-pentadienoate => 4-Hydroxy-2-oxopentanoate. 2-Hydroxy-2,4-pentadienoate + H2O <=> 4-Hydroxy-2-oxopentanoate (R02601, EC 4.2.1.80). Catalysed by 2-keto-4-pentenoate hydratase: Geoth_1677.
- 4-Hydroxy-2-oxopentanoate => Pyruvate + Acetaldehyde. Acetaldehyde + Pyruvate <=> 4-Hydroxy-2-oxopentanoate (R00750, EC 4.1.3.39). Catalysed by 4-hydroxy 2-oxovalerate aldolase: Geoth_1679, Geoth_1949.
- Acetaldehyde => Acetyl-CoA. Acetaldehyde + CoA + NAD+ <=> Acetyl-CoA + NADH + H+ (R00228, EC 1.2.1.10). Catalysed by acetaldehyde dehydrogenase: Geoth_1678, Geoth_1948.
- 2-Hydroxymuconate <=> gamma-Oxalocrotonate (R03966, EC 5.3.2.6). Catalysed by 4-oxalocrotonate tautomerase: Geoth_1681, Geoth_3855.
- gamma-Oxalocrotonate => 2-Hydroxy-2,4-pentadienoate. gamma-Oxalocrotonate <=> 2-Hydroxy-2,4-pentadienoate + CO2 (R02602, EC 4.1.1.77). Catalysed by 2-oxo-3-hexenedioate decarboxylase: Geoth_1680.
